FAD biosynthesis in Cellulosimicrobium funkei

Class: Cofactor biosynthesis. Proteins placed by automatic annotation (unreviewed entries).

Sub-pathway: FAD from FMN
Step 1 of 1: FAD synthase (EC 2.7.7.2); riboflavin kinase (EC 2.7.1.26). Genes: FB00_09770 (A0A0H2L4B6), E1O70_16480 (A0A4Y8QY98)
  FMN + ATP + H(+) = FAD + diphosphate [RHEA:17237]
  riboflavin + ATP = FMN + ADP + H(+) [RHEA:14357]
